AMP biosynthesis via salvage pathway in Rubrobacter tropicus

Class: Purine metabolism. Proteins placed by automatic annotation (unreviewed entries).

Sub-pathway: AMP from ADP
Step 1 of 1: adenylate kinase (EC 2.7.4.3). Genes: adk (GBA63_04550, A0A6G8Q687), adk (GBA63_14085, A0A6G8QB27)
  AMP + ATP = 2 ADP [RHEA:12973]

Sub-pathway: AMP from adenine
Step 1 of 1: adenine phosphoribosyltransferase (EC 2.4.2.7). Genes: apt (GBA63_10360, A0A6G8Q9L9)
  AMP + diphosphate = 5-phospho-alpha-D-ribose 1-diphosphate + adenine [RHEA:16609]
